Organism: Allosphingosinicella humi. Proteins placed by automatic annotation (unreviewed entries).

Sub-pathway: L-alanine and anthranilate from L-kynurenine
Step 1 of 1: kynureninase (EC 3.7.1.3). Genes: kynU (DF286_04460, A0A2U2J1I4)
  3-hydroxy-L-kynurenine + H2O = 3-hydroxyanthranilate + L-alanine + H(+) [RHEA:25143]
  L-kynurenine + H2O = anthranilate + L-alanine + H(+) [RHEA:16813]

Pathway: L-kynurenine degradation (amino-acid degradation) in Allosphingosinicella humi.
